Organism: Azospirillum oryzae. Proteins placed by automatic annotation (unreviewed entries).

Sub-pathway: (S)-malate from isocitrate
Step 2 of 2: malate synthase (EC 2.3.3.9). Genes: glcB (HUE56_03455, A0A6N1ADG9), aceB (HUE56_21845, A0A6N1AR58)
  glyoxylate + acetyl-CoA + H2O = (S)-malate + CoA + H(+) [RHEA:18181]

Pathway: glyoxylate cycle (carbohydrate metabolism) in Azospirillum oryzae.
